# Hormone signaling - Laccaria bicolor
KEGG pathway lbc04081
Organism: Laccaria bicolor (Eukaryotes > Fungi > Basidiomycetes > Agaricomycetes)
The steps and any description are KEGG's general ones. This genome's genes are matched to them by orthology.
Class: Environmental Information Processing > Signaling molecules and interaction

Interactions and regulation (reference wiring, genes placed by orthology)
- 3',5'-Cyclic AMP activates LACBIDRAFT_189547 [PKA]/LACBIDRAFT_255253 [PKA].

Genes
- LACBIDRAFT_189547: hypothetical protein [K04345; EC 2.7.11.11]
- LACBIDRAFT_255253: hypothetical protein [K04345; EC 2.7.11.11]
- LACBIDRAFT_239776: heterotrimeric G-protein alpha subunit, GPA3-like protein [K04630]
- LACBIDRAFT_240596: heterotrimeric G protein alpha subunit A [K04630]
- LACBIDRAFT_240638: heterotrimeric G-protein alpha subunit, GPA1-like protein [K04630]
- LACBIDRAFT_241776: GPA1 heterotrimeric G-protein alpha subunit [K04630]
- LACBIDRAFT_253700: heterotrimeric G-protein alpha subunit, GPA3-like protein [K04630]
- LACBIDRAFT_254518: heterotrimeric G-protein alpha subunit, GPA3-like protein [K04630]
- LACBIDRAFT_307942: heterotrimeric G-protein alpha subunit, GPA3-like protein [K04630]
- LACBIDRAFT_314065: guanine nucleotide binding protein alpha subunit [K04630]
- LACBIDRAFT_318524: guanine nucleotide-binding protein alpha-subunit [K04630]
- LACBIDRAFT_329755: heterotrimeric G protein alpha subunit B [K04630]
- LACBIDRAFT_300536: hypothetical iron transporter [K14685]
- LACBIDRAFT_148214: hypothetical protein [K04513]
- LACBIDRAFT_154172: hypothetical protein [K04513]
- LACBIDRAFT_168862: hypothetical protein [K04513]
- LACBIDRAFT_168945: hypothetical protein [K04513]
- LACBIDRAFT_169236: hypothetical protein [K04513]
- LACBIDRAFT_175325: hypothetical protein [K04513]
- LACBIDRAFT_192093: hypothetical protein [K04513]
- LACBIDRAFT_240706: hypothetical protein [K04513]
- LACBIDRAFT_240754: hypothetical protein [K04513]
- LACBIDRAFT_248037: hypothetical protein [K04513]
- LACBIDRAFT_255465: hypothetical protein [K04513]
- LACBIDRAFT_255472: hypothetical protein [K04513]
- LACBIDRAFT_314494: hypothetical protein [K04513]
- LACBIDRAFT_333548: hypothetical protein [K04513]
- LACBIDRAFT_336069: hypothetical protein [K04513]
- LACBIDRAFT_184966: hypothetical protein [K07297]
- LACBIDRAFT_313930: hypothetical protein [K07297]
